L-phenylalanine degradation in Nostocoides jenkinsii Ben 74

Class: Amino-acid degradation. Proteins placed by automatic annotation (unreviewed entries).

Other members. Genes: FAH (BN13_1040003, A0A077M6P3)
